Organism: Trifolium pratense
Source: RedcloverCyc enzyme list, placed on PMN pathways by enzyme name (computationally predicted pathway/genome database)

Reaction steps:
1. carbamate + 2 H+ => CO2 + ammonium (EC 4.2.1.104; spontaneous)
   follows step 3
2. CO2 + H2O <=> hydrogen carbonate + H+ (EC 4.2.1.1)
   enzyme: carbonic anhydrase, encoded by TP57577_TGAC_V2_GENE40759, TP57577_TGAC_V2_GENE7316, TP57577_TGAC_V2_GENE32798, TP57577_TGAC_V2_GENE32833, TP57577_TGAC_V2_GENE36579, TP57577_TGAC_V2_GENE2284, TP57577_TGAC_V2_GENE18238, TP57577_TGAC_V2_GENE9495, TP57577_TGAC_V2_GENE3234, TP57577_TGAC_V2_GENE11662, TP57577_TGAC_V2_GENE1689, TP57577_TGAC_V2_GENE21021, TP57577_TGAC_V2_GENE21007, TP57577_TGAC_V2_GENE11736, TP57577_TGAC_V2_GENE6136, TP57577_TGAC_V2_GENE9889, TP57577_TGAC_V2_GENE21080, TP57577_TGAC_V2_GENE21520
3. cyanate + hydrogen carbonate + H+ => carbamate + CO2 (EC 4.2.1.104)
   enzyme: cyanase, encoded by TP57577_TGAC_V2_GENE25151

Genes (19): TP57577_TGAC_V2_GENE40759, TP57577_TGAC_V2_GENE7316, TP57577_TGAC_V2_GENE32798, TP57577_TGAC_V2_GENE32833, TP57577_TGAC_V2_GENE36579, TP57577_TGAC_V2_GENE2284, TP57577_TGAC_V2_GENE18238, TP57577_TGAC_V2_GENE9495, TP57577_TGAC_V2_GENE3234, TP57577_TGAC_V2_GENE11662, TP57577_TGAC_V2_GENE1689, TP57577_TGAC_V2_GENE21021, TP57577_TGAC_V2_GENE21007, TP57577_TGAC_V2_GENE11736, TP57577_TGAC_V2_GENE6136, TP57577_TGAC_V2_GENE9889, TP57577_TGAC_V2_GENE21080, TP57577_TGAC_V2_GENE21520, TP57577_TGAC_V2_GENE25151

The pathway described above is: cyanate degradation

Identifier: CYANCAT-PWY
Synonyms: cyanate catabolism
Pathway class: Detoxification; Nitrogen Compound Metabolism
Evidence in the reference record: experimental

Summary (from the reference record of this pathway):
General background: The catabolic activities involved in the degradation of cyanate in plants correspond to the outlined pathway in microorganisms [PMID 12232176]. The first enzyme, catalyzing the hydratation of cyanate to form the intermediate carbamate and final products ammonia and carbon dioxide (former EC 4.3.99.1 has been changed to the present EC 4.2.1.104) has not yet been identified in Arabidopsis. The second step catalyzed by carbonic anhydrase (syn. carbonate dehydratase - EC 4.2.1.1) comprises the reversible hydration of CO2 to bicarbonate, a reaction underlying many diverse physiological processes [PMID 8673298]. About the pathway: Carbonic anhydrases (CA's) in plants are divided into three groups, α-CA, β-CA and γ-CA. Carbon anhydrases are zinc metalloenzymes representing one of the most abundant soluble proteins in leaves of higher plants. Although identified in the three domains of life: archaea, bacteria and plants, underlining their vital metabolic importance, none of the carbonic anhydrases have been characterized in plants on a biochemical basis. However, their various functions exceeding the mere detoxification of cyanate has been the late focus in research elucidating the catalytic function [PMID 12147257] and role of CA's in plant metabolism. To date eight α-CAs, six β-CAs [PMID 17407539] and three γ-CAs (plus two γ-CA like proteins) [PMID 15604675] [PMID 16407270] have been identified in Arabidopsis thaliana. The familie of β-CA, restricted to plants and other eucaryotes [PMID 8673298] has been found to be involved in maintaining the supply of CO2 for Rubisco in the chloroplast [PMID 1463847] [PMID 8029363] or as a cytosolic enzyme catalyzing bicarbonate synthesis to feed the PEP carboxylase [PMID 7520589]. Β-carbonic anhydrases are targeted toward chloroplast (βCA1, βCA5), cytosol (β-CA2, β-CA3), plasma membrane (β-CA4) and mitochondria (β-CA6). This targeting and specific induced expression of those genes indicates that β-CA's play particular roles in the various compartments, tissues and organs of plants [PMID 17407539]. The γ-CA's, including the γ-CA like proteins have been demonstrated to be part of the complex of mitochondrial complex I [PMID 15821992] forming one out of three subcomplexes, i.e. the spherical extra matrix domain [PMID 16407270].
